A/V-type ATP synthase in Candidatus Kuenenia stuttgartiensis

Genome GCF_900232105.1 (Planctomycetota); 5 of 8 orthologous groups present.

- NtpA, Archaeal/vacuolar-type H+-ATPase catalytic subunit A/Vma1 (COG1155; EC 7.1.2.2): KSMBR1_RS17615 (WP_099326502.1, 589 aa)
  ATP + H2O + 4 H(+)(in) = ADP + phosphate + 5 H(+)(out)
- NtpB, Archaeal/vacuolar-type H+-ATPase subunit B/Vma2 (COG1156; EC 7.1.2.2): KSMBR1_RS17620 (WP_099326503.1, 437 aa)
  ATP + H2O + 4 H(+)(in) = ADP + phosphate + 5 H(+)(out)
- NtpI, Archaeal/vacuolar-type H+-ATPase subunit I/STV1 (COG1269; EC 7.1.2.2): KSMBR1_RS17630 (WP_099326505.1, 583 aa)
  ATP + H2O + 4 H(+)(in) = ADP + phosphate + 5 H(+)(out)
- NtpE, Archaeal/vacuolar-type H+-ATPase subunit E/Vma4 (COG1390; EC 7.1.2.2): KSMBR1_RS17605 (WP_099326500.1, 210 aa)
  ATP + H2O + 4 H(+)(in) = ADP + phosphate + 5 H(+)(out)
- NtpD, Archaeal/vacuolar-type H+-ATPase subunit D/Vma8 (COG1394; EC 7.1.2.2): KSMBR1_RS17625 (WP_099326504.1, 202 aa)
  ATP + H2O + 4 H(+)(in) = ADP + phosphate + 5 H(+)(out)
Not found in this genome: NtpF (COG1436), NtpC (COG1527), NtpH (COG2811)
